# Cellular respiration > glycolysis > cytosolic glycolysis > pyruvate kinase

Organism: Punica granatum
Source: MapMan bin assignment (PLAZA 5.0)

Genes assigned to this bin (4):
PGR044G1359 PGR102G2760 PGR119G1349 PGR142G4041

Identifier: 2.1.1.8
Parent bin: Cellular respiration > glycolysis > cytosolic glycolysis
